Fructose and mannose metabolism in Bacillus koreensis DSM 16467
Subsystem of EMBL GEMs Bacillus koreensis DSM 16467, a genome-scale metabolic model of Bacillus koreensis DSM 16467. It holds 3 reactions and 3 genes.
The model file names no subsystems; reactions are grouped by the subsystem or pathway that their identifiers have in BiGG, VMH, KEGG or MetaCyc, so a group may be only a fragment of its pathway.

1. D Fructose 1 phosphate D glyceraldehyde 3 phosphate lyase, EC 4.1.2.13
   D-Fructose 1-phosphate ⇌ Dihydroxyacetone phosphate + D-Glyceraldehyde  (cytosol)
   Genes: WP_053400178.1 or WP_053403739.1

2. Mannose 1 phosphate guanylyltransferase, EC 2.7.7.13
   GTP + H+ + D-Mannose 1-phosphate → GDP-D-mannose + Diphosphate  (cytosol)
   Genes: WP_053402119.1

3. D sorbitol dehydrogenase  D fructose producing, EC 1.1.1.15
   NAD+ + D-Sorbitol → D-Fructose + H+ + NADH  (cytosol)

Genes: WP_053400178.1, WP_053403739.1, WP_053402119.1